A KEGG organism pathway
Organism: Taeniopygia guttata (zebra finch) (Eukaryotes > Animals > Birds > Passeriformes)
The steps and any description are KEGG's general ones. This genome's genes are matched to them by orthology.

## Reactions
Phosphatidylcholine <=> Arachidonate. Phosphatidylcholine + H2O <=> 1-Acyl-sn-glycero-3-phosphocholine + Arachidonate (R01317, EC 3.1.1.4). Catalysed by secretory phospholipase A2: 100219387, 100221364, 100222730, PLA2G1B (100224711), PLA2G12B (100225467), PLA2G12A (100226420), PLA2G10 (100226460), 101233106, PROCA1 (115497738); phospholipase B1, membrane-associated: PLB1 (100232535); cytosolic phospholipase A2: 100218133, 100219113, 100220978, PLA2G4EL2 (100221952), 100230575; calcium-independent phospholipase A2: PLA2G6 (100222459).
Arachidonate => Prostaglandin G2. Arachidonate + 2 Oxygen <=> Prostaglandin G2 (R01590, EC 1.14.99.1). Catalysed by prostaglandin-endoperoxide synthase 1: PTGS1 (100226968); prostaglandin-endoperoxide synthase 2: PTGS2 (100221909).
Prostaglandin G2 => Prostaglandin H2. Prostaglandin H2 + Acceptor + H2O <=> Prostaglandin G2 + Reduced acceptor (R00073, EC 1.14.99.1). Catalysed by prostaglandin-endoperoxide synthase 1: PTGS1; prostaglandin-endoperoxide synthase 2: PTGS2.
Prostaglandin F2alpha => 15-Keto-prostaglandin F2alpha. Prostaglandin F2alpha + NAD+ <=> 15-Keto-prostaglandin F2alpha + NADH + H+ (R02683, EC 1.1.1.141). Catalysed by 15-hydroxyprostaglandin dehydrogenase (NAD): HPGD (100229877).
Prostaglandin H2 <=> Prostaglandin E2 (R02265, EC 5.3.99.3). Catalysed by microsomal prostaglandin-E synthase 2: PTGES2 (100220496); microsomal prostaglandin-E synthase 1: PTGES (100226316); cytosolic prostaglandin-E synthase: PTGES3 (105759550).
Prostaglandin E2 => (5Z,13E)-11alpha-Hydroxy-9,15-dioxoprost-5,13-dienoate. Prostaglandin E2 + NAD+ <=> (5Z,13E)-11alpha-Hydroxy-9,15-dioxoprost-5,13-dienoate + NADH + H+ (R02580, EC 1.1.1.141). Catalysed by 15-hydroxyprostaglandin dehydrogenase (NAD): HPGD.
(5Z,13E)-11alpha-Hydroxy-9,15-dioxoprost-5,13-dienoate => (5Z)-11alpha-Hydroxy-9,15-dioxoprostanoate. (5Z)-11alpha-Hydroxy-9,15-dioxoprostanoate + NAD+ <=> (5Z,13E)-11alpha-Hydroxy-9,15-dioxoprost-5,13-dienoate + NADH + H+ (R04556, EC 1.3.1.48). Catalysed by prostaglandin reductase 3: PTGR3 (100231084); prostaglandin reductase 1: PTGR1 (100229401); prostaglandin reductase 2: PTGR2 (100190170).
(5Z,13E)-11alpha-Hydroxy-9,15-dioxoprost-5,13-dienoate => (5Z)-11alpha-Hydroxy-9,15-dioxoprostanoate. (5Z)-11alpha-Hydroxy-9,15-dioxoprostanoate + NADP+ <=> (5Z,13E)-11alpha-Hydroxy-9,15-dioxoprost-5,13-dienoate + NADPH + H+ (R04557, EC 1.3.1.48). Catalysed by prostaglandin reductase 3: PTGR3; prostaglandin reductase 1: PTGR1; prostaglandin reductase 2: PTGR2.
Prostaglandin E2 => Prostaglandin F2alpha. Prostaglandin F2alpha + NADP+ <=> Prostaglandin E2 + NADPH + H+ (R02581, EC 1.1.1.184, 1.1.1.189). Catalysed by carbonyl reductase 1: 100222525.
Prostaglandin H2 <=> Prostaglandin D2 (R02266, EC 5.3.99.2). Catalysed by prostaglandin-H2 D-isomerase: 100218607; prostaglandin-H2 D-isomerase / glutathione transferase: HPGDS (100224496).
Prostaglandin H2 <=> Thromboxane A2 (R02268, EC 5.3.99.5). Catalysed by thromboxane-A synthase: TBXAS1 (100220562).
15(S)-HPETE => (15S)-15-Hydroxy-5,8,11-cis-13-trans-eicosatetraenoate. 2 Glutathione + 15(S)-HPETE <=> Glutathione disulfide + (15S)-15-Hydroxy-5,8,11-cis-13-trans-eicosatetraenoate + H2O (R07035, EC 1.11.1.12). Catalysed by phospholipid-hydroperoxide glutathione peroxidase: GPX4 (100190423).
15(S)-HPETE <=> 15H-11,12-EETA (R07042, EC 1.14.14.1). Catalysed by cytochrome P450 family 2 subfamily C: 100219254, 100228872; cytochrome P450 family 2 subfamily J: CYP2J40 (100224220), CYP2J19A (100230439).
15H-11,12-EETA => 11,12,15-THETA. 15H-11,12-EETA + H2O <=> 11,12,15-THETA (R07044, EC 1.14.14.1). Catalysed by cytochrome P450 family 2 subfamily J: CYP2J40, CYP2J19A.
15(S)-HPETE <=> 11H-14,15-EETA (R07043, EC 1.14.14.1). Catalysed by cytochrome P450 family 2 subfamily C: 100219254, 100228872; cytochrome P450 family 2 subfamily J: CYP2J40, CYP2J19A.
11H-14,15-EETA => 11,14,15-THETA. 11H-14,15-EETA + H2O <=> 11,14,15-THETA (R07045, EC 1.14.14.1). Catalysed by cytochrome P450 family 2 subfamily J: CYP2J40, CYP2J19A.
Arachidonate => 5(S)-HPETE. Arachidonate + Oxygen <=> 5(S)-HPETE (R01595, EC 1.13.11.34). Catalysed by arachidonate 5-lipoxygenase: ALOX5 (100231888).
5(S)-HPETE => Leukotriene A4. 5(S)-HPETE <=> Leukotriene A4 + H2O (R03058, EC 1.13.11.34). Catalysed by arachidonate 5-lipoxygenase: ALOX5.
Leukotriene A4 => Leukotriene B4. Leukotriene A4 + H2O <=> Leukotriene B4 (R03057, EC 3.3.2.6). Catalysed by leukotriene-A4 hydrolase: LTA4H (100224355).
Leukotriene B4 => 12-Keto-leukotriene B4. Leukotriene B4 + NAD+ <=> 12-Keto-leukotriene B4 + H+ + NADH (R03863, EC 1.3.1.48). Catalysed by prostaglandin reductase 3: PTGR3; prostaglandin reductase 1: PTGR1; prostaglandin reductase 2: PTGR2.
Leukotriene B4 => 12-Keto-leukotriene B4. Leukotriene B4 + NADP+ <=> 12-Keto-leukotriene B4 + H+ + NADPH (R03864, EC 1.3.1.48). Catalysed by prostaglandin reductase 3: PTGR3; prostaglandin reductase 1: PTGR1; prostaglandin reductase 2: PTGR2.
Leukotriene C4 => Leukotriene D4. Leukotriene C4 + H2O <=> Leukotriene D4 + L-Glutamate (R09875, EC 3.4.19.14). Catalysed by gamma-glutamyltranspeptidase / glutathione hydrolase / leukotriene-C4 hydrolase: GGT1 (100219009), GGT5 (100228598).
5(S)-HPETE => 5(S)-HETE. 2 Glutathione + 5(S)-HPETE <=> Glutathione disulfide + 5(S)-HETE + H2O (R07034, EC 1.11.1.12). Catalysed by phospholipid-hydroperoxide glutathione peroxidase: GPX4.
12(S)-HPETE <=> Hepoxilin A3 (R07039, EC 5.4.4.7). Catalysed by hydroperoxy icosatetraenoate dehydratase/isomerase: 115493074.
12(S)-HPETE <=> Hepoxilin B3 (R07040, EC 5.4.4.7). Catalysed by hydroperoxy icosatetraenoate dehydratase/isomerase: 115493074.
12(S)-HPETE => 12(S)-HETE. 2 Glutathione + 12(S)-HPETE <=> Glutathione disulfide + 12(S)-HETE + H2O (R13043, EC 1.11.1.12). Catalysed by phospholipid-hydroperoxide glutathione peroxidase: GPX4.
12(S)-HPETE => 12-OxoETE. 12(S)-HPETE <=> 12-OxoETE + H2O (R13045, EC 4.2.1.152). Catalysed by hydroperoxy icosatetraenoate dehydratase/isomerase: 115493074.
12(R)-HPETE => 12-OxoETE. 12(R)-HPETE <=> 12-OxoETE + H2O (R13044, EC 4.2.1.152). Catalysed by hydroperoxy icosatetraenoate dehydratase/isomerase: 115493074.
Arachidonate => 20-HETE. Arachidonate + [Reduced NADPH---hemoprotein reductase] + Oxygen <=> 20-HETE + [Oxidized NADPH---hemoprotein reductase] + H2O (R07041, EC 1.14.14.80). Catalysed by long-chain fatty acid omega-monooxygenase: CYP2U1 (100229295).
Arachidonate => 19(S)-HETE. Arachidonate + [Reduced NADPH---hemoprotein reductase] + Oxygen <=> 19(S)-HETE + [Oxidized NADPH---hemoprotein reductase] + H2O (R07046, EC 1.14.14.1, 1.14.14.80). Catalysed by cytochrome P450 family 2 subfamily J: CYP2J40, CYP2J19A; long-chain fatty acid omega-monooxygenase: CYP2U1.
Arachidonate => 14,15-EET. Arachidonate + Oxygen + NADPH + H+ <=> 14,15-EET + NADP+ + H2O (R07048, EC 1.14.14.1). Catalysed by cytochrome P450 family 2 subfamily C: 100219254, 100228872; cytochrome P450 family 2 subfamily J: CYP2J40, CYP2J19A.
14,15-EET => 14,15-DHET. 14,15-EET + H2O <=> 14,15-DHET (R07108, EC 3.3.2.10). Catalysed by soluble epoxide hydrolase / lipid-phosphate phosphatase: EPHX2 (115494601).
Arachidonate => 11,12-EET. Arachidonate + Oxygen + NADPH + H+ <=> 11,12-EET + NADP+ + H2O (R07050, EC 1.14.14.1). Catalysed by cytochrome P450 family 2 subfamily C: 100219254, 100228872; cytochrome P450 family 2 subfamily J: CYP2J40, CYP2J19A.
11,12-EET => 11,12-DHET. 11,12-EET + H2O <=> 11,12-DHET (R07109, EC 3.3.2.10). Catalysed by soluble epoxide hydrolase / lipid-phosphate phosphatase: EPHX2.
Arachidonate => 8,9-EET. Arachidonate + Oxygen + NADPH + H+ <=> 8,9-EET + NADP+ + H2O (R07051, EC 1.14.14.1). Catalysed by cytochrome P450 family 2 subfamily C: 100219254, 100228872; cytochrome P450 family 2 subfamily J: CYP2J40, CYP2J19A.
8,9-EET => 8,9-DHET. 8,9-EET + H2O <=> 8,9-DHET (R07110, EC 3.3.2.10). Catalysed by soluble epoxide hydrolase / lipid-phosphate phosphatase: EPHX2.
Arachidonate => 5,6-EET. Arachidonate + Oxygen + NADPH + H+ <=> 5,6-EET + NADP+ + H2O (R07052, EC 1.14.14.1). Catalysed by cytochrome P450 family 2 subfamily C: 100219254, 100228872; cytochrome P450 family 2 subfamily J: CYP2J40, CYP2J19A.
5,6-EET => 5,6-DHET. 5,6-EET + H2O <=> 5,6-DHET (R07111, EC 3.3.2.10). Catalysed by soluble epoxide hydrolase / lipid-phosphate phosphatase: EPHX2.
Arachidonate => 16(R)-HETE. Arachidonate + Oxygen + NADPH + H+ <=> 16(R)-HETE + NADP+ + H2O (R07054, EC 1.14.14.1). Catalysed by cytochrome P450 family 2 subfamily C: 100219254, 100228872.

Name of this pathway: Arachidonic acid metabolism - Taeniopygia guttata (zebra finch)
KEGG pathway tgu00590
Class: Metabolism > Lipid metabolism
